A KEGG organism pathway
Organism: Pieris brassicae (large cabbage white) (Eukaryotes > Animals > Insects > Lepidoptera)
Genes are placed on KEGG's reference pathway by orthology. The organism may not use every step.

Genes:
* rad50 (123709352): DNA repair protein RAD50 [K10866; EC 3.6.-.-]
* mre11 (123712417): double-strand break repair protein MRE11 [K10865]
* Fen1 (123707626): flap endonuclease 1 [K04799; EC 3.1.-.-]

Name of this pathway: Non-homologous end-joining - Pieris brassicae (large cabbage white)
KEGG pathway pbx03450
Class: Genetic Information Processing > Replication and repair
